Protein export - Melitaea cinxia (Glanville fritillary)
KEGG pathway mcix03060
Organism: Melitaea cinxia (Glanville fritillary) (Eukaryotes > Animals > Insects > Lepidoptera)
The steps and any description are KEGG's general ones. This genome's genes are matched to them by orthology.
Class: Genetic Information Processing > Folding, sorting and degradation

Genes
* OXA1L (123658812): mitochondrial inner membrane protein OXA1L [K03217]
* Srp54k (123662536): signal recognition particle 54 kDa protein [K03106; EC 3.6.5.4]
* Sec61alpha (123654190): protein transport protein Sec61 subunit alpha [K10956]
* Sec61beta (123669147): protein transport protein Sec61 subunit beta isoform X1 [K09481]
* 123669972: protein transport protein Sec61 subunit gamma [K07342]
* Trp1 (123656730): translocation protein SEC62 [K12275]
* Sec63 (123654366): translocation protein SEC63 homolog [K09540]
* Hsc70-3 (123666436): endoplasmic reticulum chaperone BiP isoform X1 [K09490; EC 5.6.1.10]
* Srp9 (123670139): signal recognition particle 9 kDa protein [K03109]
* Srp14 (123662032): signal recognition particle 14 kDa protein [K03104]
* Srp72 (123654684): signal recognition particle subunit SRP72 [K03108]
* Srp68 (123657431): signal recognition particle subunit SRP68 [K03107]
* Srp19 (123654978): signal recognition particle 19 kDa protein [K03105]
* SrpRalpha (123660871): signal recognition particle receptor subunit alpha homolog [K13431]
* SrpRbeta (123656249): signal recognition particle receptor subunit beta [K12272]
* 123661924: ATPase ASNA1 homolog [K01551; EC 7.3.2.7, 7.3.-.-]
* 123657055: Golgi to ER traffic protein 4 homolog [K23387]
* 123654174: ubiquitin-like protein 4A-B [K23388]
* 123664153: small glutamine-rich tetratricopeptide repeat-containing protein beta-like [K16365]
* 123660092: guided entry of tail-anchored proteins factor 1-like [K22384]
* 123669055: transmembrane protein 208 [K27164]
* Spase12 (123656852): signal peptidase complex subunit 1 [K12946; EC 3.4.-.-]
* Spase25 (123669232): signal peptidase complex subunit 2 [K12947; EC 3.4.-.-]
* Spase22-23 (123670520): signal peptidase complex subunit 3 [K12948; EC 3.4.-.-]
* twr (123655014): signal peptidase complex catalytic subunit SEC11A [K13280; EC 3.4.21.89]
* 123670517: mitochondrial inner membrane protease subunit 1 [K09647; EC 3.4.21.-]
* 123663214: mitochondrial inner membrane protease subunit 2 [K09648; EC 3.4.21.-]
